Riboflavin biosynthesis in Aneurinibacillus danicus

Class: Cofactor biosynthesis. Proteins placed by automatic annotation (unreviewed entries).

Sub-pathway: 2-hydroxy-3-oxobutyl phosphate from D-ribulose 5-phosphate
Step 1 of 1: 3,4-dihydroxy-2-butanone-4-phosphate synthase (EC 4.1.99.12); GTP cyclohydrolase II (EC 3.5.4.25). Genes: ribBA (ADA01nite_12380, A0A511V780)
  D-ribulose 5-phosphate = (2S)-2-hydroxy-3-oxobutyl phosphate + formate + H(+) [RHEA:18457]
  GTP + 4 H2O = 2,5-diamino-6-hydroxy-4-(5-phosphoribosylamino)-pyrimidine + formate + 2 phosphate + 3 H(+) [RHEA:23704]

Sub-pathway: 5-amino-6-(D-ribitylamino)uracil from GTP
Step 2 of 4: diaminohydroxyphosphoribosylaminopyrimidine deaminase (EC 3.5.4.26); 5-amino-6-(5-phosphoribosylamino)uracil reductase (EC 1.1.1.193). Genes: ribD (ADA01nite_12400, A0A511V4E1)
  2,5-diamino-6-hydroxy-4-(5-phosphoribosylamino)-pyrimidine + H2O + H(+) = 5-amino-6-(5-phospho-D-ribosylamino)uracil + NH4(+) [RHEA:21868]
  5-amino-6-(5-phospho-D-ribitylamino)uracil + NADP(+) = 5-amino-6-(5-phospho-D-ribosylamino)uracil + NADPH + H(+) [RHEA:17845]

Sub-pathway: riboflavin from 2-hydroxy-3-oxobutyl phosphate and 5-amino-6-(D-ribitylamino)uracil
Step 1 of 2: 6,7-dimethyl-8-ribityllumazine synthase (EC 2.5.1.78). Genes: ribH (ADA01nite_12370, A0A511V4D4)
  (2S)-2-hydroxy-3-oxobutyl phosphate + 5-amino-6-(D-ribitylamino)uracil = 6,7-dimethyl-8-(1-D-ribityl)lumazine + phosphate + 2 H2O + H(+) [RHEA:26152]
